D-alanine biosynthesis in Neolewinella xylanilytica

Class: Amino-acid biosynthesis. Proteins placed by automatic annotation (unreviewed entries).

Sub-pathway: D-alanine from L-alanine
Step 1 of 1: alanine racemase (EC 5.1.1.1). Genes: CLV84_2919 (A0A2S6I481)
  L-alanine = D-alanine [RHEA:20249]
